Organism: Bifidobacterium [indicum] DSM 20214 = LMG 11587. Proteins placed by automatic annotation (unreviewed entries).

Sub-pathway: (S)-dihydroorotate from bicarbonate
Step 1 of 3: carbamoyl-phosphate synthase (glutamine-hydrolyzing) (EC 6.3.5.5); glutaminase (EC 3.5.1.2). Genes: carA (BINDI_0892, A0A087VV48)
  hydrogencarbonate + L-glutamine + 2 ATP + H2O = carbamoyl phosphate + L-glutamate + 2 ADP + phosphate + 2 H(+) [RHEA:18633]
  L-glutamine + H2O = L-glutamate + NH4(+) [RHEA:15889]
Step 1 of 3: carbamoyl-phosphate synthase (glutamine-hydrolyzing) (EC 6.3.5.5); carbamoyl-phosphate synthase (ammonia) (EC 6.3.4.16). Genes: carB (BINDI_0891, A0A087VUX5)
  hydrogencarbonate + L-glutamine + 2 ATP + H2O = carbamoyl phosphate + L-glutamate + 2 ADP + phosphate + 2 H(+) [RHEA:18633]
  hydrogencarbonate + NH4(+) + 2 ATP = carbamoyl phosphate + 2 ADP + phosphate + 2 H(+) [RHEA:18029]
Step 2 of 3: aspartate carbamoyltransferase (EC 2.1.3.2). Genes: pyrB (BINDI_0659, A0A087VUD5)
  carbamoyl phosphate + L-aspartate = N-carbamoyl-L-aspartate + phosphate + H(+) [RHEA:20013]

Sub-pathway: UMP from orotate
Step 1 of 2: orotate phosphoribosyltransferase (EC 2.4.2.10). Genes: pyrE (BINDI_0653, A0A087VUF8)
  orotidine 5'-phosphate + diphosphate = orotate + 5-phospho-alpha-D-ribose 1-diphosphate [RHEA:10380]
Step 2 of 2: orotidine-5'-phosphate decarboxylase (EC 4.1.1.23). Genes: pyrF (BINDI_0656, A0A087VUB9)
  orotidine 5'-phosphate + H(+) = UMP + CO2 [RHEA:11596]

Not placed at a step:
Member. Genes: pyrD (BINDI_0654, A0A087VUC9)
  (S)-dihydroorotate + A = orotate + AH2 [RHEA:18073]

Pathway: UMP biosynthesis via de novo pathway (pyrimidine metabolism) in Bifidobacterium [indicum] DSM 20214 = LMG 11587.
